L-glutamate degradation IV

Organism: Zea mays Oh7B
Source: MaizeGDB_E2P2_Oh7B E2P2 pathway table (computationally predicted pathway/genome database)

Identifier: PWY-4321
Synonyms: GABA shunt; 4-aminobutyrate shunt; γ-aminobutyrate shunt
Pathway class: L-glutamate Degradation
Evidence in the reference record: computational

Summary (from the reference record of this pathway):
4-aminobutanoate (GABA) is the major inhibitory neurotransmitter in the mammalian brain. Recent findings suggest that GABA has a role as a signal molecule in plants as well [PMID 15003233]. In both animals and plants GABA is produced by the cytosolic enzyme glutamate decarboxylase. GABA is degraded to succinate by the enzymes γ-aminobutyrate transaminase and NAD-dependent succinate semialdehyde dehydrogenase. The transamination of (GABA) with 2-oxoglutarate to form succinate semialdehyde was first discovered in mammalian brain [PMID 13044808]. The action of these three enzymes combined defines a short pathway known as the GABA shunt, since it channels glutamate into the the TCA cycle I (prokaryotic) bypassing two steps of that cycle. This eukaryotic pathway starts at the cytosol, where GABA is formed from glutamate. GABA then enters the mytochondrion, where the other two enzymes operate [PMID 15003233]. An alternative route of converting succinic semialdehyde is via the cytosolic enzyme γ-hydroxybutyrate dehydrogenase. The role of the alternative product 4-hydroxybutyrate in plants is unclear. While mammals only have 2-oxoglutarate-dependent GABA-transaminase (see GABA shunt), both 2-oxoglutarate-dependent and pyruvate-dependent GABA-transaminase activities have been detected in crude plant extracts. The physiological roles and significance of this pathway include: 1) Assimilates carbons from glutamate to succinate which then enters the TCA cycle and thus functions as part of the mechanism plants use to maintain the carbon-nitrogen balance; 2) Protects plants from oxidative stress by providing the mitochondrial respiratory chain with NADH and succinate, generated in the succinic semialdehyde dehydrogenase reaction; 3) Glutamate decarboxylase (GAD) is activated by acidic pH, and that the reaction catalyzed by GAD removes protons suggesting the pathway may also regulate the cytosolic pH balance; 4) The intermediate metabolite γ-aminobutyrate (GABA) is speculated to function as a nitrogen storage form, a deterrent of plant pathogen, an osmo-regulator, and a plant signal molecule involved in pollen tube growth. For a comprehensive review see [PMID 15003233].

Reactions in order:
1. L-glutamate + H+ => 4-aminobutanoate + CO2 (EC 4.1.1.15; GLUTDECARBOX-RXN)
   enzyme: glutamate decarboxylase, encoded by Zm00038ab038830, Zm00038ab057100, Zm00038ab083390, Zm00038ab083460, Zm00038ab415940
2. 4-aminobutanoate + 2-oxoglutarate => succinate semialdehyde + L-glutamate (EC 2.6.1.19; GABATRANSAM-RXN)
   enzyme: 4-aminobutyrate--2-oxoglutarate transaminase, encoded by Zm00038ab029090, Zm00038ab072270, Zm00038ab081690, Zm00038ab133290, Zm00038ab174020, Zm00038ab238140, Zm00038ab427600, Zm00038ab441290, Zm00038ab449280
3. H+ + NADPH + succinate semialdehyde => NADP+ + 4-hydroxybutanoate (EC 1.1.1; RXN-11002)
   no enzyme is linked to this step in the database
4. 4-aminobutanoate + pyruvate => succinate semialdehyde + L-alanine (EC 2.6.1.96; RXN-6902)
   enzyme: 4-aminobutyrate--pyruvate transaminase, encoded by Zm00038ab029090, Zm00038ab072270, Zm00038ab081690, Zm00038ab133290, Zm00038ab174020, Zm00038ab238140, Zm00038ab427600, Zm00038ab441290, Zm00038ab449280
   follows step 1
5. succinate semialdehyde + H2O + NAD+ => succinate + NADH + 2 H+ (EC 1.2.1.24; SUCCINATE-SEMIALDEHYDE-DEHYDROGENASE-RXN)
   enzyme: succinate-semialdehyde dehydrogenase (NAD(+)), encoded by Zm00038ab032670, Zm00038ab185010, Zm00038ab210520, Zm00038ab237840, Zm00038ab433850
   follows step 2

Genes (19): Zm00038ab038830, Zm00038ab057100, Zm00038ab083390, Zm00038ab083460, Zm00038ab415940, Zm00038ab029090, Zm00038ab072270, Zm00038ab081690, Zm00038ab133290, Zm00038ab174020, Zm00038ab238140, Zm00038ab427600, Zm00038ab441290, Zm00038ab449280, Zm00038ab032670, Zm00038ab185010, Zm00038ab210520, Zm00038ab237840, Zm00038ab433850
